1-deoxy-D-xylulose 5-phosphate biosynthesis in Yoonia sediminilitoris

Class: Metabolic intermediate biosynthesis. Proteins placed by automatic annotation (unreviewed entries).

Sub-pathway: 1-deoxy-D-xylulose 5-phosphate from D-glyceraldehyde 3-phosphate and pyruvate
Step 1 of 1: 1-deoxy-D-xylulose-5-phosphate synthase (EC 2.2.1.7). Genes: dxs (C8N45_11539, A0A2T6K8I8), dxs (C8N45_10222, A0A2T6KLC0)
  D-glyceraldehyde 3-phosphate + pyruvate + H(+) = 1-deoxy-D-xylulose 5-phosphate + CO2 [RHEA:12605]
